Organism: Helianthus annuus
Source: MapMan bin assignment (PLAZA 5.0)

MuvB/DREAM regulatory complexes (15):
HanXRQChr02g0051671 HanXRQChr02g0053781 HanXRQChr04g0106741 HanXRQChr04g0117041 HanXRQChr05g0143121 HanXRQChr06g0179211 HanXRQChr11g0322981 HanXRQChr11g0339601 HanXRQChr12g0367561 HanXRQChr12g0374421 HanXRQChr12g0382241 HanXRQChr13g0398231 HanXRQChr13g0401001 HanXRQChr13g0409731 HanXRQChr14g0433131

Key regulator (2):
HanXRQChr04g0106401, HanXRQChr06g0175421

Transcription factor (4):
HanXRQChr17g0547191, HanXRQChr13g0394091, HanXRQChr05g0155451, HanXRQChr15g0474311

Regulatory kinase (1):
HanXRQChr06g0163971

Regulatory factor (2):
HanXRQChr10g0281461, HanXRQChr15g0467051

Regulatory helicase (1):
HanXRQChr09g0275231

MapMan bin: Cell cycle organisation > cell cycle control > regulation
Identifier: 13.1.2
Parent bin: Cell cycle organisation > cell cycle control
Child terms with annotated genes: Cell cycle organisation > cell cycle control > regulation > MuvB/DREAM regulatory complexes (15); Cell cycle organisation > cell cycle control > regulation > key regulator (RBR) (2); Cell cycle organisation > cell cycle control > regulation > transcription factor (DEL) (4); Cell cycle organisation > cell cycle control > regulation > regulatory kinase (WEE1) (1); Cell cycle organisation > cell cycle control > regulation > regulatory factor (FBL17) (2); Cell cycle organisation > cell cycle control > regulation > regulatory helicase (RTEL) (1)
